A KEGG organism pathway
Organism: Bacillus albus (Prokaryotes > Bacteria > Bacilli > Bacillus)
The steps and any description are KEGG's general ones. This genome's genes are matched to them by orthology.

Reaction sequence 1:
1. GTP => 2,5-Diamino-6-(5-phospho-D-ribosylamino)pyrimidin-4(3H)-one. GTP + 4 H2O <=> Formate + 2,5-Diamino-6-(5-phospho-D-ribosylamino)pyrimidin-4(3H)-one + 2 Orthophosphate (R00425, EC 3.5.4.25). Catalysed by GTP cyclohydrolase II: QRY64_19600; 3,4-dihydroxy 2-butanone 4-phosphate synthase / GTP cyclohydrolase II: ribBA (QRY64_23490).
2. 2,5-Diamino-6-(5-phospho-D-ribosylamino)pyrimidin-4(3H)-one => 5-Amino-6-(5'-phosphoribosylamino)uracil. 2,5-Diamino-6-(5-phospho-D-ribosylamino)pyrimidin-4(3H)-one + H2O <=> 5-Amino-6-(5'-phosphoribosylamino)uracil + Ammonia (R03459, EC 3.5.4.26). Catalysed by diaminohydroxyphosphoribosylaminopyrimidine deaminase / 5-amino-6-(5-phosphoribosylamino)uracil reductase: ribD (QRY64_19595), ribD (QRY64_23480).
3. 5-Amino-6-(5'-phosphoribosylamino)uracil => 5-Amino-6-(5'-phospho-D-ribitylamino)uracil. 5-Amino-6-(5'-phospho-D-ribitylamino)uracil + NADP+ <=> 5-Amino-6-(5'-phosphoribosylamino)uracil + NADPH + H+ (R03458, EC 1.1.1.193). Catalysed by diaminohydroxyphosphoribosylaminopyrimidine deaminase / 5-amino-6-(5-phosphoribosylamino)uracil reductase: ribD.
4. 5-Amino-6-(5'-phospho-D-ribitylamino)uracil => 5-Amino-6-(1-D-ribitylamino)uracil. 5-Amino-6-(5'-phospho-D-ribitylamino)uracil + H2O <=> 5-Amino-6-(1-D-ribitylamino)uracil + Orthophosphate (R07280, EC 3.1.3.104). Catalysed by 5-amino-6-(5-phospho-D-ribitylamino)uracil phosphatase: QRY64_08335.
5. New starting compound: D-Ribulose 5-phosphate => L-3,4-Dihydroxybutan-2-one 4-phosphate. D-Ribulose 5-phosphate <=> L-3,4-Dihydroxybutan-2-one 4-phosphate + Formate (R07281, EC 4.1.99.12). Catalysed by 3,4-dihydroxy 2-butanone 4-phosphate synthase / GTP cyclohydrolase II: ribBA.
6. 5-Amino-6-(1-D-ribitylamino)uracil + L-3,4-Dihydroxybutan-2-one 4-phosphate => 6,7-Dimethyl-8-(D-ribityl)lumazine. 5-Amino-6-(1-D-ribitylamino)uracil + L-3,4-Dihydroxybutan-2-one 4-phosphate <=> 6,7-Dimethyl-8-(D-ribityl)lumazine + 2 H2O + Orthophosphate (R04457, EC 2.5.1.78). Catalysed by 6,7-dimethyl-8-ribityllumazine synthase: ribH (QRY64_23495).
7. 6,7-Dimethyl-8-(D-ribityl)lumazine => Riboflavin. 2 6,7-Dimethyl-8-(D-ribityl)lumazine <=> Riboflavin + 5-Amino-6-(1-D-ribitylamino)uracil (R00066, EC 2.5.1.9). Catalysed by riboflavin synthase: ribE (QRY64_23485).
8. Riboflavin => FMN. ATP + Riboflavin <=> ADP + FMN (R00549, EC 2.7.1.26). Catalysed by riboflavin kinase / FMN adenylyltransferase: ribF (QRY64_21930).
9. FMN => FAD. ATP + FMN <=> Diphosphate + FAD (R00161, EC 2.7.7.2). Catalysed by riboflavin kinase / FMN adenylyltransferase: ribF.

Further reactions:
  FMN => Reduced FMN. Reduced FMN + NADP+ <=> FMN + NADPH + H+ (R05706, EC 1.5.1.38). Catalysed by FMN reductase (NADPH): nfsA (QRY64_10520).
  Dimethylallyl diphosphate => Dimethylallyl phosphate. Dimethylallyl diphosphate + H2O <=> Dimethylallyl phosphate + Orthophosphate (R12896, EC 3.6.1.-). Catalysed by ADP-ribose diphosphatase: QRY64_23405.
  Prenol => Dimethylallyl phosphate. Prenol + ATP <=> Dimethylallyl phosphate + ADP (R12897, EC 2.7.1.-). Catalysed by hydroxyethylthiazole kinase: thiM (QRY64_04485).

This pathway is Riboflavin metabolism - Bacillus albus.
KEGG pathway balu00740
Class: Metabolism > Metabolism of cofactors and vitamins

Modules complete in this genome:
  Riboflavin biosynthesis, plants and bacteria, GTP => riboflavin/FMN/FAD (M00125)
